One subsystem of EMBL GEMs Porphyromonas circumdentaria ATCC 51356, a genome-scale metabolic model of Porphyromonas circumdentaria ATCC 51356: 41 reactions and 21 genes.
The model file names no subsystems; reactions are grouped by the subsystem or pathway that their identifiers have in BiGG, VMH, KEGG or MetaCyc, so a group may be only a fragment of its pathway.

1. Adenosine transport in via proton symport
   Adenosine [extracellular space] + H+ [extracellular space] => Adenosine [cytosol] + H+ [cytosol]
   Genes: WP_078736801.1

2. L asparagine reversible transport via proton symport
   L-Asparagine [extracellular space] + H+ [extracellular space] <=> L-Asparagine [cytosol] + H+ [cytosol]

3. Cadminum transport out via antiport
   Cadmium [cytosol] + H+ [extracellular space] + Potassium [extracellular space] => H+ [cytosol] + Potassium [cytosol] + Cadmium [extracellular space]
   Genes: WP_078737369.1

4. Copper export via ATPase, EC 3.6.3.4
   ATP [cytosol] + Cu2+ [cytosol] + H2O [cytosol] => ADP [cytosol] + H+ [cytosol] + Phosphate [cytosol] + Cu2+ [extracellular space]
   Genes: WP_078737535.1

5. Cys Gly transport in via symport
   Cys-Gly [extracellular space] + H+ [extracellular space] => Cys-Gly [cytosol] + H+ [cytosol]

6. Cytidine transport in via proton symport
   Cytidine [extracellular space] + H+ [extracellular space] => Cytidine [cytosol] + H+ [cytosol]
   Genes: WP_078736801.1

7. Dodecanoate transport via proton symport
   Dodecanoate (n-C12:0) [periplasm] + H+ [periplasm] => Dodecanoate (n-C12:0) [cytosol] + H+ [cytosol]

8. Ethanol transport out via proton antiport
   Ethanol [cytosol] + H+ [extracellular space] => H+ [cytosol] + Ethanol [extracellular space]

9. Iron (II) transport via ABC system
   ATP [cytosol] + H2O [cytosol] + Fe2+ [extracellular space] => ADP [cytosol] + Fe2+ [cytosol] + H+ [cytosol] + Phosphate [cytosol]
   Genes: WP_078736582.1 or WP_078737061.1

10. Formate transport in via proton symport
   Formate [extracellular space] + H+ [extracellular space] => Formate [cytosol] + H+ [cytosol]
   Genes: WP_078736457.1

11. Glucose 1 phosphate transport via phosphate antiport
   2 Phosphate [cytosol] + D-Glucose 1-phosphate [extracellular space] => D-Glucose 1-phosphate [cytosol] + 2 Phosphate [extracellular space]

12. D galactose transport in via proton symport
   D-Galactose [extracellular space] + H+ [extracellular space] => D-Galactose [cytosol] + H+ [cytosol]
   Genes: WP_078737011.1

13. D-glucuronate transport via proton symport, reversible
   D-Glucuronate [extracellular space] + H+ [extracellular space] <=> D-Glucuronate [cytosol] + H+ [cytosol]

14. Glycine betaine transport via proton symport, reversible
   Glycine betaine [extracellular space] + H+ [extracellular space] <=> Glycine betaine [cytosol] + H+ [cytosol]

15. Glycerol-3-phosphate : phosphate antiporter
   Phosphate [cytosol] + Glycerol 3-phosphate [extracellular space] => Glycerol 3-phosphate [cytosol] + Phosphate [extracellular space]

16. Hexadecanoate transport via proton symport
   H+ [periplasm] + Hexadecanoate (n-C16:0) [periplasm] => H+ [cytosol] + Hexadecanoate (n-C16:0) [cytosol]

17. L-histidine transport via ABC system, EC 3.6.3.21
   ATP [cytosol] + H2O [cytosol] + L-Histidine [extracellular space] => ADP [cytosol] + H+ [cytosol] + L-Histidine [cytosol] + Phosphate [cytosol]

18. L isoleucine reversible transport via proton symport
   H+ [extracellular space] + L-Isoleucine [extracellular space] <=> H+ [cytosol] + L-Isoleucine [cytosol]

19. Inosine transport in via proton symport
   H+ [extracellular space] + Inosine [extracellular space] => H+ [cytosol] + Inosine [cytosol]
   Genes: WP_078736801.1

20. L-leucine transport via ABC system
   ATP [cytosol] + H2O [cytosol] + L-Leucine [extracellular space] => ADP [cytosol] + H+ [cytosol] + L-Leucine [cytosol] + Phosphate [cytosol]

21. Malate transport via diffusion (periplasm to cytosol)
   H+ [periplasm] + L-Malate [periplasm] <=> H+ [cytosol] + L-Malate [cytosol]

22. L-methionine transport via ABC system
   ATP [cytosol] + H2O [cytosol] + L-Methionine [extracellular space] => ADP [cytosol] + H+ [cytosol] + L-Methionine [cytosol] + Phosphate [cytosol]

23. Magnesium transport via ABC system, EC 3.6.3.2
   ATP [cytosol] + H2O [cytosol] + Magnesium [extracellular space] => ADP [cytosol] + H+ [cytosol] + Magnesium [cytosol] + Phosphate [cytosol]
   Genes: WP_078736319.1

24. O-antigen unit (O5) translocase
   H+ [periplasm] + Undecaprenyl diphosphate galactose-rhamnose-mannose-abequose-acetyl [cytosol] => H+ [cytosol] + Undecaprenyl diphosphate galactose-rhamnose-mannose-abequose-acetyl [periplasm]

25. O-antigen unit (O5) translocase
   Undecaprenyl diphosphate galactose-rhamnose-mannose-abequose-acetyl [periplasm] => Undecaprenyl diphosphate galactose-rhamnose-mannose-abequose-acetyl [extracellular space]

26. Octadecanoate transport via proton symport
   H+ [periplasm] + Octadecanoate (n-C18:0) [periplasm] => H+ [cytosol] + Octadecanoate (n-C18:0) [cytosol]

27. Octadecenoate transport via proton symport
   H+ [periplasm] + Octadecenoate (n-C18:1) [periplasm] => H+ [cytosol] + Octadecenoate (n-C18:1) [cytosol]

28. Pdima translocase
   Phthiocerol dimycocerosate A (Mtb) [cytosol] => Phthiocerol dimycocerosate A (Mtb) [extracellular space]

29. L phenylalanine reversible transport via proton symport
   H+ [extracellular space] + L-Phenylalanine [extracellular space] <=> H+ [cytosol] + L-Phenylalanine [cytosol]

30. Phosphate transport via ABC system, EC 3.6.3.27
   ATP [cytosol] + H2O [cytosol] + Phosphate [extracellular space] => ADP [cytosol] + H+ [cytosol] + 2 Phosphate [cytosol]
   Genes: WP_078736875.1 or (WP_078736875.1 and WP_078736876.1 and WP_078736877.1 and WP_078736878.1)

31. Phosphate transport in/out via three Na+ symporter
   3 Sodium [extracellular space] + Phosphate [extracellular space] => 3 Sodium [cytosol] + Phosphate [cytosol]
   Genes: WP_078736918.1

32. Ferredoxin:NAD oxidoreductase ( 2 protons traslocation)
   3 H+ [cytosol] + Nicotinamide adenine dinucleotide [cytosol] + Ferredoxin (reduced form 4:2) [cytosol] => Nicotinamide adenine dinucleotide - reduced [cytosol] + 2 H+ [extracellular space] + Ferredoxin (oxidized form 4:2) [cytosol]
   Genes: WP_078737082.1 and WP_078737083.1 and WP_078737084.1 and WP_078737085.1 and WP_078737086.1 and WP_078737087.1

33. Sulfate transport in via proton symport
   H+ [extracellular space] + Sulfate [extracellular space] => H+ [cytosol] + Sulfate [cytosol]
   Genes: WP_078736271.1

34. Sulfur diffusion
   Sulfur [extracellular space] <=> Sulfur [cytosol]
   Genes: none (spontaneous)

35. Thymidine transport in via proton symport
   H+ [extracellular space] + Thymidine [extracellular space] => H+ [cytosol] + Thymidine [cytosol]
   Genes: WP_078736801.1

36. L threonine reversible transport via proton symport
   H+ [extracellular space] + L-Threonine [extracellular space] <=> H+ [cytosol] + L-Threonine [cytosol]

37. L tryptophan reversible transport via proton symport
   H+ [extracellular space] + L-Tryptophan [extracellular space] <=> H+ [cytosol] + L-Tryptophan [cytosol]

38. Tetradecanoate transport via proton symport
   H+ [periplasm] + Tetradecanoate (n-C14:0) [periplasm] => H+ [cytosol] + Tetradecanoate (n-C14:0) [cytosol]

39. Uracil transport in via proton symport
   H+ [extracellular space] + Uracil [extracellular space] => H+ [cytosol] + Uracil [cytosol]
   Genes: WP_078737318.1

40. L valine reversible transport via proton symport
   H+ [extracellular space] + L-Valine [extracellular space] <=> H+ [cytosol] + L-Valine [cytosol]

41. Zinc transport out via antiport
   Zinc [cytosol] + H+ [extracellular space] + Potassium [extracellular space] => H+ [cytosol] + Potassium [cytosol] + Zinc [extracellular space]
   Genes: WP_078737369.1

Subsystem: Transport